Pathway: Pentose and glucuronate interconversions - Cryptococcus depauperatus
KEGG pathway cdep00040
Organism: Cryptococcus depauperatus (Eukaryotes > Fungi > Basidiomycetes > Tremellomycetes)
Genes are placed on KEGG's reference pathway by orthology. The organism may not use every step.
Class: Metabolism > Carbohydrate metabolism

Reactions:
UDP-glucose <=> UDP-glucuronate. UDP-glucose + H2O + 2 NAD+ <=> UDP-glucuronate + 2 NADH + 2 H+ (R00286, EC 1.1.1.22). Catalysed by UDPglucose 6-dehydrogenase: L203_102622 (91086833).
D-Glucuronate <=> L-Gulonate. L-Gulonate + NADP+ <=> D-Glucuronate + NADPH + H+ (R01481, EC 1.1.1.2). Catalysed by alcohol dehydrogenase (NADP+): L203_100788 (91085002).
Xylitol <=> D-Xylulose. Xylitol + NAD+ <=> D-Xylulose + NADH + H+ (R01896, EC 1.1.1.14, 1.1.1.9). Catalysed by L-iditol 2-dehydrogenase: L203_104634 (91088844); D-xylulose reductase: L203_103313 (91087524), L203_103521 (91087732), L203_105983 (91090191).
D-Galacturonate => L-Galactonate. L-Galactonate + NADP+ <=> D-Galacturonate + NADPH + H+ (R07676, EC 1.1.1.-). Catalysed by D-galacturonate reductase: L203_105997 (91090205).
D-Galacturonate => L-Galactonate. L-Galactonate + NAD+ <=> D-Galacturonate + NADH + H+ (R10565, EC 1.1.1.-). Catalysed by D-galacturonate reductase: L203_105997.
D-Glucose 1-phosphate => UDP-glucose. UTP + D-Glucose 1-phosphate <=> Diphosphate + UDP-glucose (R00289, EC 2.7.7.9). Catalysed by UTP--glucose-1-phosphate uridylyltransferase: L203_105578 (91089787).
D-Xylonate <=> 2-Dehydro-3-deoxy-D-xylonate. D-Xylonate <=> 2-Dehydro-3-deoxy-D-xylonate + H2O (R02429, EC 4.2.1.82). Catalysed by xylonate dehydratase: L203_104028 (91088238).
D-Xylose => D-Xylonolactone. D-Xylose + NADP+ <=> D-Xylonolactone + NADPH + H+ (R01430, EC 1.1.1.179). Catalysed by D-xylose 1-dehydrogenase (NADP+, D-xylono-1,5-lactone-forming): L203_105387 (91089596).
2-Dehydro-3-deoxy-D-gluconate <=> (4S)-4,6-Dihydroxy-2,5-dioxohexanoate. 2-Dehydro-3-deoxy-D-gluconate + NAD+ <=> (4S)-4,6-Dihydroxy-2,5-dioxohexanoate + NADH + H+ (R01542, EC 1.1.1.127). Catalysed by 2-dehydro-3-deoxy-D-gluconate 5-dehydrogenase: L203_103338 (91087549).
D-Ribulose 5-phosphate <=> D-Xylulose 5-phosphate (R01529, EC 5.1.3.1). Catalysed by ribulose-phosphate 3-epimerase: L203_104943 (91089152).
D-Ribulose <=> D-Ribulose 5-phosphate. ATP + D-Ribulose <=> ADP + D-Ribulose 5-phosphate (R01526, EC 2.7.1.47). Catalysed by D-ribulokinase: L203_104666 (91088876).
L-Arabitol <=> L-Xylulose. L-Arabitol + NAD+ <=> L-Xylulose + NADH + H+ (R01903, EC 1.1.1.12). Catalysed by L-arabinitol 4-dehydrogenase: L203_101244 (91085458).
D-Arabitol <=> D-Ribulose. D-Arabitol + NAD+ <=> D-Ribulose + NADH + H+ (R07134, EC 1.1.1.250). Catalysed by D-arabinitol 2-dehydrogenase: L203_100809 (91085023).
D-Arabitol <=> D-Xylulose. D-Arabitol + NADP+ <=> D-Xylulose + NADPH + H+ (R07143, EC 1.1.1.287). Catalysed by D-arabinitol dehydrogenase (NADP+): L203_100907 (91085121).
D-Arabitol <=> D-Ribulose. D-Arabitol + NADP+ <=> D-Ribulose + NADPH + H+ (R07144, EC 1.1.1.287). Catalysed by D-arabinitol dehydrogenase (NADP+): L203_100907.
